MapMan bin: Phytohormone action > abscisic acid > biosynthesis > xanthoxin oxidase (ABA2)
Species: Capsicum annuum
Database: MapMan bin assignment (PLAZA 5.0)
Identifier: 11.1.1.5
Parent bin: Phytohormone action > abscisic acid > biosynthesis

Genes assigned to this bin (2):
- CAN.G495.10
- CAN.G495.11
